# Lysosome - Phocaeicola coprophilus
KEGG pathway pcop04142
Organism: Phocaeicola coprophilus (Prokaryotes > Bacteria > Bacteroidota > Phocaeicola)
Derived from the reference map by orthology, which does not show that the pathway is active here.
Class: Cellular Processes > Transport and catabolism

[Genes]
  I6J50_10385: alpha-N-acetylglucosaminidase C-terminal domain-containing protein [K01205; EC 3.2.1.50]
  I6J50_16915: alpha-N-acetylglucosaminidase [K01205; EC 3.2.1.50]
  I6J50_00255: alpha-L-fucosidase [K01206; EC 3.2.1.51]
  I6J50_01825: alpha-L-fucosidase [K01206; EC 3.2.1.51]
  I6J50_02585: alpha-L-fucosidase [K01206; EC 3.2.1.51]
  I6J50_04060: alpha-L-fucosidase [K01206; EC 3.2.1.51]
  I6J50_06360: alpha-L-fucosidase [K01206; EC 3.2.1.51]
  I6J50_08760: alpha-L-fucosidase [K01206; EC 3.2.1.51]
  I6J50_10040: alpha-L-fucosidase [K01206; EC 3.2.1.51]
  I6J50_11350: alpha-L-fucosidase [K01206; EC 3.2.1.51]
  I6J50_14985: alpha-L-fucosidase [K01206; EC 3.2.1.51]
  I6J50_15000: alpha-L-fucosidase [K01206; EC 3.2.1.51]
  I6J50_15355: alpha-L-fucosidase [K01206; EC 3.2.1.51]
  I6J50_15445: alpha-L-fucosidase [K01206; EC 3.2.1.51]
  I6J50_17275: alpha-L-fucosidase [K01206; EC 3.2.1.51]
  I6J50_01205: family 20 glycosylhydrolase [K12373; EC 3.2.1.52]
  I6J50_01215: family 20 glycosylhydrolase [K12373; EC 3.2.1.52]
  I6J50_04085: family 20 glycosylhydrolase [K12373; EC 3.2.1.52]
  I6J50_04745: family 20 glycosylhydrolase [K12373; EC 3.2.1.52]
  I6J50_07100: family 20 glycosylhydrolase [K12373; EC 3.2.1.52]
  I6J50_09420: family 20 glycosylhydrolase [K12373; EC 3.2.1.52]
  I6J50_10255: beta-N-acetylhexosaminidase [K12373; EC 3.2.1.52]
  I6J50_11830: family 20 glycosylhydrolase [K12373; EC 3.2.1.52]
  I6J50_11835: family 20 glycosylhydrolase [K12373; EC 3.2.1.52]
  I6J50_16270: beta-N-acetylhexosaminidase [K12373; EC 3.2.1.52]
  I6J50_16595: family 20 glycosylhydrolase [K12373; EC 3.2.1.52]
  I6J50_01200: glycoside hydrolase family 2 protein [K01192; EC 3.2.1.25]
  I6J50_01235: exo-alpha-sialidase [K01186; EC 3.2.1.18]
  I6J50_17235: exo-alpha-sialidase [K01186; EC 3.2.1.18]
  I6J50_11170: beta-N-acetylglucosaminidase domain-containing protein [K01197; EC 3.2.1.35]
